Hydrogen sulfide biosynthesis in Hyaloscypha variabilis F

Class: Sulfur metabolism. Proteins placed by automatic annotation (unreviewed entries).

Sub-pathway: sulfite from sulfate
Step 1 of 3: sulfate adenylyltransferase (EC 2.7.7.4); adenylyl-sulfate kinase (EC 2.7.1.25). Genes: MET3 (L207DRAFT_540963, A0A2J6S6R3)
  sulfate + ATP + H(+) = adenosine 5'-phosphosulfate + diphosphate [RHEA:18133]
  adenosine 5'-phosphosulfate + ATP = 3'-phosphoadenylyl sulfate + ADP + H(+) [RHEA:24152]
